# RNA processing > RNA homeostasis > mRNA deadenylation-dependent decay > XRN4-exoribonuclease cofactor (LARP1)

Organism: Solanum lycopersicum
Source: MapMan bin assignment (MapMan store resource 539)

Genes assigned to this bin (1):
- LOC101245852 (la-related protein 1A)

Identifier: 16.4.3.4
Parent bin: RNA processing > RNA homeostasis > mRNA deadenylation-dependent decay
